Pathway: Ubiquinone and other terpenoid-quinone biosynthesis - Fusobacterium watanabei
KEGG pathway fwt00130
Organism: Fusobacterium watanabei (Prokaryotes > Bacteria > Fusobacteriota > Fusobacterium)
Projected from a reference pathway through KEGG orthologs, so not all of it need apply to this organism.
Only part of this genome's gene assignments is listed here.
Class: Metabolism > Metabolism of cofactors and vitamins

Reactions:
- 1,4-Dihydroxy-2-naphthoate + all-trans-Polyprenyl diphosphate => Demethylmenaquinol. all-trans-Polyprenyl diphosphate + 1,4-Dihydroxy-2-naphthoate <=> Demethylmenaquinol + Diphosphate + CO2 (R10757, EC 2.5.1.74). Catalysed by 1,4-dihydroxy-2-naphthoate polyprenyltransferase: menA (CCUG74246_03535).
